5-methoxycarbonylmethyl-2-thiouridine-tRNA biosynthesis in Wallemia ichthyophaga EXF-994

Class: tRNA modification. Proteins placed by automatic annotation (unreviewed entries).

Member: tRNA carboxymethyluridine synthase (EC 2.3.1.311). Genes: J056_001061 (R9ADH8)
  uridine(34) in tRNA + acetyl-CoA + S-adenosyl-L-methionine + H2O = 5-(carboxymethyl)uridine(34) in tRNA + 5'-deoxyadenosine + L-methionine + CoA + 2 H(+) [RHEA:61020]
Other members. Genes: NCS2 (J056_002640, R9A9S3), J056_001469 (R9ACR0), J056_000863 (R9ADX5), J056_000724 (R9AKE2), NCS6 (J056_003329, R9AKQ9), URM1 (J056_002265, R9APP6), J056_000235 (R9ARM8)
